# Streptomycin biosynthesis - Parasynechococcus marenigrum
KEGG pathway syw00521
Organism: Parasynechococcus marenigrum (Prokaryotes > Bacteria > Cyanobacteriota > Parasynechococcus)
The steps and any description are KEGG's general ones. This genome's genes are matched to them by orthology.
Class: Metabolism > Biosynthesis of other secondary metabolites

Streptomycin is an aminocyclitol-aminoglycoside antibiotic produced by Streptomyces griseus. Streptomycin consists of aminocyclitol (streptidine), 6-deoxyhexose (streptose), and N-methyl-L-glucosamine moieties, which are formed by independent biosynthetic pathways. All of the moieties are derived from D-glucose. The streptidine moiety is synthesized via myo-inositol, which is then oxidized at C-1 and transaminated to give scyllo-inosamine. After phosphorylation, the compound is transamidinated by arginine. The same procedure is repeated at the C-3 position. The streptose moiety is made from D-glucose via a dTDP-glucose pathway. The exact biosynthetic route for the N-methyl-L-glucosamine moiety is unknown, though the biosynthetic gene cluster have been proposed.

dTDP-L-Rha biosynthesis, Glc-1P => dTDP-L-Rha (module M00793, complete in this genome):
1) D-Glucose 1-phosphate => dTDP-glucose. dTTP + D-Glucose 1-phosphate <=> Diphosphate + dTDP-glucose (R02328, EC 2.7.7.24). Catalysed by glucose-1-phosphate thymidylyltransferase: rmlA._rfbA (SYNW0649).
2) dTDP-glucose => dTDP-4-oxo-6-deoxy-D-glucose. dTDP-glucose <=> dTDP-4-oxo-6-deoxy-D-glucose + H2O (R06513, EC 4.2.1.46). Catalysed by dTDP-glucose 4,6-dehydratase: rfbB (SYNW0646).
3) dTDP-4-oxo-6-deoxy-D-glucose <=> dTDP-4-dehydro-beta-L-rhamnose (R06514, EC 5.1.3.13). Catalysed by dTDP-4-dehydrorhamnose 3,5-epimerase: rfbC (SYNW0648).
4) dTDP-4-dehydro-beta-L-rhamnose => dTDP-L-rhamnose. dTDP-L-rhamnose + NADP+ <=> dTDP-4-dehydro-beta-L-rhamnose + NADPH + H+ (R02777, EC 1.1.1.133). Catalysed by dTDP-4-dehydrorhamnose reductase: rfbD (SYNW0647).

Further reactions:
* D-Glucose 1-phosphate <=> D-Glucose 6-phosphate (R08639, EC 5.4.2.2). Catalysed by phosphoglucomutase: pgm (SYNW2154).
* 1D-myo-Inositol 3-phosphate => myo-Inositol. 1D-myo-Inositol 3-phosphate + H2O <=> myo-Inositol + Orthophosphate (R01187, EC 3.1.3.25). Catalysed by myo-inositol-1(or 4)-monophosphatase: SYNW2186, SYNW1275.
* D-Glucose => D-Glucose 6-phosphate. ATP + D-Glucose <=> ADP + D-Glucose 6-phosphate (R00299, EC 2.7.1.2). Catalysed by glucokinase: SYNW1480; glucokinase: SYNW1487.

Modules complete in this genome:
* dTDP-L-Rha biosynthesis, Glc-1P => dTDP-L-Rha (M00793)
